One subsystem of EMBL GEMs Alicyclobacillus mali NBRC 102425, a genome-scale metabolic model of Alicyclobacillus mali NBRC 102425: 20 reactions and 24 genes.
The model file names no subsystems; reactions are grouped by the subsystem or pathway that their identifiers have in BiGG, VMH, KEGG or MetaCyc, so a group may be only a fragment of its pathway.

1. 3-deoxy-D-arabino-heptulosonate 7-phosphate synthetase, EC 2.5.1.54
   D-Erythrose 4-phosphate + H2O + Phosphoenolpyruvate -> 2-Dehydro-3-deoxy-D-arabino-heptonate 7-phosphate + Phosphate  (cytosol)
   Genes: WP_067850699.1

2. 3-dehydroquinate synthase, EC 4.2.3.4
   2-Dehydro-3-deoxy-D-arabino-heptonate 7-phosphate -> 3-Dehydroquinate + Phosphate  (cytosol)
   Genes: WP_067850713.1

3. 3-dehydroquinate dehydratase, irreversible, EC 4.2.1.10
   3-Dehydroquinate -> 3-Dehydroshikimate + H2O  (cytosol)
   Genes: WP_067848197.1

4. Shikimate dehydrogenase, EC 1.1.1.282
   3-Dehydroshikimate + H+ + NADPH <-> NADP+ + Shikimate  (cytosol)
   Genes: WP_067849562.1

5. Shikimate kinase, EC 2.7.1.71
   ATP + Shikimate -> ADP + H+ + Shikimate 5-phosphate  (cytosol)
   Genes: WP_067848394.1

6. 3-phosphoshikimate 1-carboxyvinyltransferase, EC 2.5.1.19
   Phosphoenolpyruvate + Shikimate 5-phosphate <-> 5-O-(1-Carboxyvinyl)-3-phosphoshikimate + Phosphate  (cytosol)
   Genes: WP_067850263.1 or WP_067850698.1

7. Chorismate synthase, EC 4.2.3.5
   5-O-(1-Carboxyvinyl)-3-phosphoshikimate -> Chorismate + Phosphate  (cytosol)
   Genes: WP_067850715.1

8. Anthranilate synthase, EC 4.1.3.27
   Chorismate + L-Glutamine -> Anthranilate + L-Glutamate + H+ + Pyruvate  (cytosol)
   Genes: WP_067850578.1 or WP_067851234.1 or (WP_067851234.1 and WP_067851236.1)

9. Anthranilate phosphoribosyltransferase, EC 2.4.2.18
   Anthranilate + 5-Phospho-alpha-D-ribose 1-diphosphate -> Diphosphate + N-(5-Phospho-D-ribosyl)anthranilate  (cytosol)
   Genes: WP_067850709.1 or WP_067851234.1

10. Phosphoribosylanthranilate isomerase (irreversible), EC 5.3.1.24
   N-(5-Phospho-D-ribosyl)anthranilate -> 1-(2-Carboxyphenylamino)-1-deoxy-D-ribulose 5-phosphate  (cytosol)
   Genes: WP_067850705.1

11. Indole-3-glycerol-phosphate synthase, EC 4.1.1.48
   1-(2-Carboxyphenylamino)-1-deoxy-D-ribulose 5-phosphate + H+ -> C'-(3-Indolyl)-glycerol 3-phosphate + CO2 + H2O  (cytosol)
   Genes: WP_067850707.1

12. Tryptophan synthase (indoleglycerol phosphate), EC 4.2.1.20
   C'-(3-Indolyl)-glycerol 3-phosphate + L-Serine -> Glyceraldehyde 3-phosphate + H2O + L-Tryptophan  (cytosol)
   Genes: WP_067850701.1 and WP_067850703.1

13. Tryptophan synthase (indoleglycerol phosphate), EC 4.2.1.20
   C'-(3-Indolyl)-glycerol 3-phosphate -> Glyceraldehyde 3-phosphate + Indole  (cytosol)
   Genes: WP_067850701.1

14. Tryptophan synthase (indole), EC 4.2.1.20
   Indole + L-Serine -> H2O + L-Tryptophan  (cytosol)
   Genes: WP_067850703.1

15. Phenylalanine transaminase, EC 2.6.1.9
   2-Oxoglutarate + L-Phenylalanine <-> L-Glutamate + Phenylpyruvate  (cytosol)
   Genes: WP_067846361.1 or WP_067846758.1 or WP_067847738.1 or WP_067847904.1 or WP_067851049.1

16. Tyrosine transaminase, EC 2.6.1.1, 2.6.1.5, 2.6.1.57
   2-Oxoglutarate + L-Tyrosine <-> 3-(4-Hydroxyphenyl)pyruvate + L-Glutamate  (cytosol)
   Genes: WP_067846361.1 or WP_067846758.1 or WP_067847738.1 or WP_067847904.1 or WP_067851049.1

17. Indolepyruvate ferredoxin oxidoreductase (hydroxyphenylpyvurate)
   3-(4-Hydroxyphenyl)pyruvate + CoA + Ferredoxin (oxidized form 4:2) <-> CO2 + H+ + 4 Hydroxyphenylacetyl CoA C29H42N7O18P3S + Ferredoxin (reduced form 4:2)  (cytosol)

18. Chorismate mutase, EC 5.4.99.5
   Chorismate -> Prephenate  (cytosol)
   Genes: WP_067847398.1 or WP_067848623.1 or WP_067850699.1 or WP_067850711.1

19. Prephenate dehydrogenase, EC 1.3.1.12
   NAD+ + Prephenate -> 3-(4-Hydroxyphenyl)pyruvate + CO2 + NADH  (cytosol)
   Genes: WP_067847398.1 or WP_067850698.1

20. Prephenate dehydratase, EC 4.2.1.91
   H+ + Prephenate -> CO2 + H2O + Phenylpyruvate  (cytosol)
   Genes: WP_067847398.1 or WP_067848623.1

Genes: WP_067850709.1, WP_067851234.1, WP_067850578.1, WP_067851236.1, WP_067847398.1, WP_067848623.1, WP_067850699.1, WP_067850711.1, WP_067850715.1, WP_067850713.1, WP_067848197.1, WP_067850707.1, WP_067846361.1, WP_067846758.1, WP_067847738.1, WP_067847904.1, WP_067851049.1, WP_067850698.1, WP_067850705.1, WP_067850263.1, WP_067849562.1, WP_067848394.1, WP_067850701.1, WP_067850703.1

Subsystem: Tyrosine, Tryptophan, and Phenylalanine Metabolism